External stimuli response > virus > tobamovirus multiplication
Lactuca sativa, MapMan bin assignment (PLAZA 5.0)

Identifier: 26.11.2
Parent bin: External stimuli response > virus
Child terms with annotated genes: External stimuli response > virus > tobamovirus multiplication > replication host factor (TOM1) (7); External stimuli response > virus > tobamovirus multiplication > replication host factor (TOM2A) (2); External stimuli response > virus > tobamovirus multiplication > replication host factor (TOM2B) (1); External stimuli response > virus > tobamovirus multiplication > small GTPase (ARL8) (4)

External stimuli response > virus > tobamovirus multiplication > replication host factor (TOM1) (7):
Lsat_1_v5_gn_3_27521, Lsat_1_v5_gn_4_26180, Lsat_1_v5_gn_4_59981, Lsat_1_v5_gn_5_107901, Lsat_1_v5_gn_7_17520, Lsat_1_v5_gn_8_32820, Lsat_1_v5_gn_9_117100

External stimuli response > virus > tobamovirus multiplication > replication host factor (TOM2A) (2):
- Lsat_1_v5_gn_3_16380
- Lsat_1_v5_gn_6_88321

External stimuli response > virus > tobamovirus multiplication > replication host factor (TOM2B) (1):
Lsat_1_v5_gn_6_67180

External stimuli response > virus > tobamovirus multiplication > small GTPase (ARL8) (4):
Lsat_1_v5_gn_2_82701, Lsat_1_v5_gn_3_64421, Lsat_1_v5_gn_3_86821, Lsat_1_v5_gn_4_161601
